Protein modification > targeting peptide maturation > plastid > stromal processing peptidase (SPP)
Asparagus officinalis, MapMan bin assignment (PLAZA 5.0)

Identifier: 18.11.3.5
Parent bin: Protein modification > targeting peptide maturation > plastid

Genes assigned to this bin (1):
- evm.TU.AsparagusV1_05.3136.V1.1
